One subsystem of EMBL GEMs Bacillus soli NBRC 102451, a genome-scale metabolic model of Bacillus soli NBRC 102451: 22 reactions and 16 genes.
The model file names no subsystems; reactions are grouped by the subsystem or pathway that their identifiers have in BiGG, VMH, KEGG or MetaCyc, so a group may be only a fragment of its pathway.

1. 1 2 dihydroxy 3 keto 5 methylthiopentene dioxygenase  2 keto 4 methylthiobutyrate
   O2 + 1 2 dihydroxy 3 keto 5 methylthiopentene → Formate + 2-keto-4-methylthiobutyrate  (cytosol)
   Genes: WP_066066072.1

2. Homoserine O trans acetylase, EC 2.3.1.31
   Acetyl-CoA + L-Homoserine ⇌ CoA + O Acetyl L homoserine  (cytosol)
   Genes: WP_066061217.1 or WP_066065805.1

3. O acetylhomoserine  thiol  lyase, EC 2.5.1.49
   Hydrogen sulfide + O Acetyl L homoserine → Acetate + H+ + L-Homocysteine  (cytosol)
   Genes: WP_066065805.1

4. Cystathionine beta synthase, EC 4.2.1.22
   L-Homocysteine + L-Serine → L-Cystathionine + H2O  (cytosol)
   Genes: WP_066060904.1

5. Cystathionine b-lyase, EC 4.4.1.8
   L-Cystathionine + H2O → L-Homocysteine + Ammonium + Pyruvate  (cytosol)
   Genes: WP_066062335.1 or WP_066070712.1

6. Methionine synthase, EC 2.1.1.13
   5-Methyltetrahydrofolate + L-Homocysteine → H+ + L-Methionine + 5,6,7,8-Tetrahydrofolate  (cytosol)
   Genes: WP_066067507.1 or WP_066067802.1

7. Methionine adenosyltransferase, EC 2.5.1.6
   ATP + H2O + L-Methionine → S-Adenosyl-L-methionine + Phosphate + Diphosphate  (cytosol)
   Genes: WP_066063275.1

8. Cytosine 5 methyltransferase, EC 2.1.1.37
   S-Adenosyl-L-methionine + Cytosine ⇌ S-Adenosyl-L-homocysteine + H+ + 5-Methylcytosine  (cytosol)
   Genes: WP_066069810.1

9. S-adenosylhomocysteine nucleosidase, EC 3.2.2.9
   S-Adenosyl-L-homocysteine + H2O → Adenine + S-Ribosyl-L-homocysteine  (cytosol)
   Genes: WP_066063985.1 or WP_066067144.1

10. S-ribosylhomocysteine cleavage enzyme, EC 4.4.1.21
   S-Ribosyl-L-homocysteine → 4,5-dihydroxy-2,3-pentanedione + L-Homocysteine  (cytosol)
   Genes: WP_066063243.1

11. 4,5-dihydroxy-2,3-pentanedione cyclization (spontaneous)
   4,5-dihydroxy-2,3-pentanedione → (2R,4S)-2-methyl-2,4-dihydroxydihydrofuran-3-one  (cytosol)
   Genes: none (spontaneous)

12. (2R,4S)-2-methyl-2,3,3,4-tetrahydroxytetrahydrofuran synthesis (spontaneous)
   H2O + (2R,4S)-2-methyl-2,4-dihydroxydihydrofuran-3-one → (2R,4S)-2-methyl-2,3,3,4-tetrahydroxytetrahydrofuran  (cytosol)
   Genes: none (spontaneous)

13. Methionine g lyase, EC 4.4.1.11
   H2O + L-Methionine → 2-Oxobutanoate + Ammonium + Methanethiol  (cytosol)
   Genes: WP_066063459.1

14. Methionine oxidation (spontaneous)
   Hydrogen peroxide + L-Methionine → H2O + L-Methionine Sulfoxide  (cytosol)
   Genes: none (spontaneous)

15. L-methionine-S-oxide reductase, EC 1.8.4.14
   L-Methionine Sulfoxide + Reduced thioredoxin → H2O + L-Methionine + Oxidized thioredoxin  (cytosol)
   Genes: WP_084374844.1

16. Methionine oxidation 2 (spontaneous)
   Hydrogen peroxide + L-Methionine → H2O + L-methionine-R-sulfoxide  (cytosol)
   Genes: none (spontaneous)

17. L-methionine-R-sulfoxide reductase, EC 1.8.4.14
   L-methionine-R-sulfoxide + Reduced thioredoxin → H2O + L-Methionine + Oxidized thioredoxin  (cytosol)
   Genes: WP_084374844.1

18. Homoserine O-succinyltransferase, EC 2.3.1.46
   L-Homoserine + Succinyl-CoA → CoA + O-Succinyl-L-homoserine  (cytosol)
   Genes: WP_066061217.1

19. O-succinylhomoserine lyase (L-cysteine), EC 2.5.1.48
   L-Cysteine + O-Succinyl-L-homoserine → L-Cystathionine + H+ + Succinate  (cytosol)
   Genes: WP_066065805.1

20. O succinylhomoserine lyase  H2S, EC 2.5.1.-, 2.5.1.48
   Hydrogen sulfide + O-Succinyl-L-homoserine → L-Homocysteine + Succinate  (cytosol)
   Genes: WP_066067793.1

21. O-succinylhomoserine lyase (H2S), EC 2.5.1.48
   Hydrogen sulfide + O-Succinyl-L-homoserine → H+ + L-Homocysteine + Succinate  (cytosol)
   Genes: WP_066065805.1

22. O succinylhomoserine lyase  elimination   reversible, EC 4.2.99.9
   H2O + O-Succinyl-L-homoserine → 2-Oxobutanoate + H+ + Ammonium + Succinate  (cytosol)
   Genes: WP_066067793.1

Subsystem: Methionine Metabolism